Organism: Inhella inkyongensis IMCC1713, genome GCF_005952805.1 (Betaproteobacteria); 11 of 18 orthologous groups of one pathway present.

- GlpA, Glycerol-3-phosphate dehydrogenase (COG0578; EC 1.1.5.3): FF090_RS02400 (WP_246071493.1, 495 aa), FF090_RS18015 (WP_246071462.1, 493 aa)
  a quinone + sn-glycerol 3-phosphate = dihydroxyacetone phosphate + a quinol
- GpsA, Glycerol-3-phosphate dehydrogenase (COG0240; EC 1.1.1.94): FF090_RS14600 (WP_138857415.1, 335 aa)
  (1) sn-glycerol 3-phosphate + NAD(+) = dihydroxyacetone phosphate + NADH + H(+). (2) sn-glycerol 3-phosphate + NADP(+) = dihydroxyacetone phosphate + NADPH + H(+)
- Idi, Isopentenyldiphosphate isomerase (COG1443; EC 5.3.3.2): FF090_RS01940 (WP_138855124.1, 254 aa)
  isopentenyl diphosphate = dimethylallyl diphosphate
- LldD, Isopentenyl-diphosphate delta-isomerase (COG1304; EC 5.3.3.2): FF090_RS03790 (WP_138855455.1, 363 aa), FF090_RS13250 (WP_138857174.1, 385 aa)
  isopentenyl diphosphate = dimethylallyl diphosphate
- Dxr, 1-deoxy-D-xylulose 5-phosphate reductoisomerase (COG0743; EC 1.1.1.267): FF090_RS13480 (WP_138857214.1, 398 aa)
  2-C-methyl-D-erythritol 4-phosphate + NADP(+) = 1-deoxy-D-xylulose 5-phosphate + NADPH + H(+)
- IspA, Geranylgeranyl pyrophosphate synthase (COG0142; EC 2.5.1.10): FF090_RS06920 (WP_138856033.1, 296 aa), FF090_RS15640 (WP_138858419.1, 309 aa)
  isopentenyl diphosphate + (2E)-geranyl diphosphate = (2E,6E)-farnesyl diphosphate + diphosphate
- IspD, 2-C-methyl-D-erythritol 4-phosphate cytidylyltransferase (COG1211; EC 2.7.7.60): FF090_RS10235 (WP_138856631.1, 228 aa)
  2-C-methyl-D-erythritol 4-phosphate + CTP + H(+) = 4-CDP-2-C-methyl-D-erythritol + diphosphate
- IspE, 4-diphosphocytidyl-2-C-methyl-D-erythritol 2-phosphate synthase (COG1947; EC 2.7.1.148): FF090_RS05325 (WP_138855741.1, 291 aa)
  4-CDP-2-C-methyl-D-erythritol + ATP = 4-CDP-2-C-methyl-D-erythritol 2-phosphate + ADP + H(+)
- IspF, 2-C-methyl-D-erythritol 2,4-cyclodiphosphate synthase (COG0245; EC 4.6.1.12): FF090_RS10230 (WP_138856630.1, 163 aa)
  4-CDP-2-C-methyl-D-erythritol 2-phosphate = 2-C-methyl-D-erythritol 2,4-cyclic diphosphate + CMP
- IspG, 4-hydroxy-3-methylbut-2-enyl diphosphate synthase IspG/GcpE (COG0821; EC 1.17.7.1;EC 1.17.7.3): FF090_RS13595 (WP_138857232.1, 422 aa)
  (2E)-4-hydroxy-3-methylbut-2-enyl diphosphate + 2 oxidized [2Fe-2S]-[ferredoxin] + H2O = 2-C-methyl-D-erythritol 2,4-cyclic diphosphate + 2 reduced [2Fe-2S]-[ferredoxin] + H(+); (2E)-4-hydroxy-3-methylbut-2-enyl diphosphate + oxidized [flavodoxin] + H2O + 2 H(+) = 2-C-methyl-D-erythritol 2,4-cyclic diphosphate + reduced [flavodoxin]
- IspH, 4-Hydroxy-3-methylbut-2-enyl diphosphate reductase IspH (COG0761; EC 1.17.7.4): FF090_RS08295 (WP_138856274.1, 320 aa)
  (1) isopentenyl diphosphate + 2 oxidized [2Fe-2S]-[ferredoxin] + H2O = (2E)-4-hydroxy-3-methylbut-2-enyl diphosphate + 2 reduced [2Fe-2S]-[ferredoxin] + 2 H(+). (2) dimethylallyl diphosphate + 2 oxidized [2Fe-2S]-[ferredoxin] + H2O = (2E)-4-hydroxy-3-methylbut-2-enyl diphosphate + 2 reduced [2Fe-2S]-[ferredoxin] + 2 H(+)
Not found in this genome: DAK1 (COG2376), GldA (COG0371), PksG (COG3425), HMG1 (COG1257), ERG12 (COG1577), ERG8 (COG3890), MVD1 (COG3407)

Pathway or system: Isoprenoid biosynthesis.
